A KEGG organism pathway
Organism: Microbacterium caowuchunii (Prokaryotes > Bacteria > Actinomycetota > Microbacterium)
Projected from a reference pathway through KEGG orthologs, so not all of it need apply to this organism.

## Reactions
- 2,4-Dichlorophenol => 3,5-Dichlorocatechol. 2,4-Dichlorophenol + Oxygen + NADPH + H+ <=> 3,5-Dichlorocatechol + NADP+ + H2O (R03997, EC 1.14.13.20). Catalysed by 2,4-dichlorophenol 6-monooxygenase: F6J84_00360.
- 4-Chlorophenol => 4-Chlorocatechol. 4-Chlorophenol + Oxygen + NADPH + H+ <=> 4-Chlorocatechol + NADP+ + H2O (R05441, EC 1.14.13.20). Catalysed by 2,4-dichlorophenol 6-monooxygenase: F6J84_00360.
- 4-Chlorocatechol => 5-Chloro-2-hydroxymuconic semialdehyde. 4-Chlorocatechol + Oxygen <=> 5-Chloro-2-hydroxymuconic semialdehyde (R05406, EC 1.13.11.2). Catalysed by catechol 2,3-dioxygenase: F6J84_01060; catechol 2,3-dioxygenase: F6J84_09235.

The pathway described above: Chlorocyclohexane and chlorobenzene degradation - Microbacterium caowuchunii
KEGG pathway mcaw00361
Class: Metabolism > Xenobiotics biodegradation and metabolism
